Pathway: C5-Branched dibasic acid metabolism - Tessaracoccus defluvii
KEGG pathway tdf00660
Organism: Tessaracoccus defluvii (Prokaryotes > Bacteria > Actinomycetota > Tessaracoccus)
Genes are placed on KEGG's reference pathway by orthology. The organism may not use every step.
Class: Metabolism > Carbohydrate metabolism

[Isoleucine biosynthesis, pyruvate => 2-oxobutanoate (module M00535, partly present)]
1) Pyruvate => (R)-2-Methylmalate. Reaction R07399. No gene is listed for this step.
2) (R)-2-Methylmalate <=> 2-Methylmaleate. (R)-2-Methylmalate <=> 2-Methylmaleate + H2O (R03896, EC 4.2.1.35). Catalysed by 3-isopropylmalate/(R)-2-methylmalate dehydratase large subunit: leuC (H9L22_03850); 3-isopropylmalate/(R)-2-methylmalate dehydratase small subunit: leuD (H9L22_03855).
3) 2-Methylmaleate <=> D-erythro-3-Methylmalate. 2-Methylmaleate + H2O <=> D-erythro-3-Methylmalate (R03898, EC 4.2.1.35). Catalysed by 3-isopropylmalate/(R)-2-methylmalate dehydratase large subunit: leuC; 3-isopropylmalate/(R)-2-methylmalate dehydratase small subunit: leuD.
4) D-erythro-3-Methylmalate <=> 2-Oxobutanoate. 2-Oxobutanoate + CO2 + NADH + H+ <=> D-erythro-3-Methylmalate + NAD+ (R00994, EC 1.1.1.85). Catalysed by 3-isopropylmalate dehydrogenase: H9L22_06955.

[Further reactions]
- Pyruvate => (S)-2-Acetolactate. (S)-2-Acetolactate + CO2 <=> 2 Pyruvate (R00226, EC 2.2.1.6). Catalysed by acetolactate synthase I/II/III large subunit: H9L22_07020; acetolactate synthase I/III small subunit: ilvN (H9L22_07015).
- Itaconate <=> Itaconyl-CoA. ATP + Itaconate + CoA <=> ADP + Orthophosphate + Itaconyl-CoA (R02404, EC 6.2.1.5). Catalysed by succinyl-CoA synthetase alpha subunit: sucD (H9L22_08875); succinyl-CoA synthetase beta subunit: sucC (H9L22_08880).
